Organism: Darwinula stevensoni. Proteins placed by automatic annotation (unreviewed entries).

Sub-pathway: acetoacetate from (S)-3-hydroxy-3-methylglutaryl-CoA
Step 1 of 1: hydroxymethylglutaryl-CoA lyase (EC 4.1.3.4). Genes: DSTB1V02_LOCUS1117 (A0A7R8X7I1)
  (3S)-3-hydroxy-3-methylglutaryl-CoA = acetoacetate + acetyl-CoA [RHEA:24404]

Pathway: (S)-3-hydroxy-3-methylglutaryl-CoA degradation (metabolic intermediate metabolism) in Darwinula stevensoni.
